MapMan bin: Photosynthesis > photophosphorylation > chlororespiration > NADH dehydrogenase-like (NDH) complex > electron donor-binding subcomplex E > component NdhT
Species: Cucumis sativus
Database: MapMan bin assignment (MapMan store resource 536)
Identifier: 1.1.8.1.5.2
Parent bin: Photosynthesis > photophosphorylation > chlororespiration > NADH dehydrogenase-like (NDH) complex > electron donor-binding subcomplex E

Genes assigned to this bin (1):
- csav3_1g007010
